A KEGG organism pathway
Organism: Lactobacillus sp. wkB8 (Prokaryotes > Bacteria > Bacilli > Lactobacillus)
Derived from the reference map by orthology, which does not show that the pathway is active here.
Only part of this genome's gene assignments is listed here.

Reaction sequence 1 (genes listed for only part of it)
1. CO2 + D-Ribulose 1,5-bisphosphate => 3-Phospho-D-glycerate. Reaction R00024.
2. 3-Phospho-D-glycerate => 3-Phospho-D-glyceroyl phosphate. ATP + 3-Phospho-D-glycerate <=> ADP + 3-Phospho-D-glyceroyl phosphate (R01512, EC 2.7.2.3). Catalysed by phosphoglycerate kinase: LACWKB8_0691.
3. 3-Phospho-D-glyceroyl phosphate => D-Glyceraldehyde 3-phosphate. D-Glyceraldehyde 3-phosphate + Orthophosphate + NAD+ <=> 3-Phospho-D-glyceroyl phosphate + NADH + H+ (R01061, EC 1.2.1.12). Catalysed by glyceraldehyde 3-phosphate dehydrogenase (phosphorylating): LACWKB8_0690, LACWKB8_1745.
4. D-Glyceraldehyde 3-phosphate <=> Glycerone phosphate (R01015, EC 5.3.1.1). Catalysed by triosephosphate isomerase (TIM): LACWKB8_0692, LACWKB8_1629.
5. D-Glyceraldehyde 3-phosphate + Glycerone phosphate => D-Fructose 1,6-bisphosphate. D-Fructose 1,6-bisphosphate <=> Glycerone phosphate + D-Glyceraldehyde 3-phosphate (R01068, EC 4.1.2.13). Catalysed by fructose-bisphosphate aldolase, class II: LACWKB8_1241, LACWKB8_1630.
6. D-Fructose 1,6-bisphosphate => D-Fructose 6-phosphate. Reaction R00762.
7. D-Fructose 6-phosphate + D-Glyceraldehyde 3-phosphate <=> D-Erythrose 4-phosphate + D-Xylulose 5-phosphate (R01067, EC 2.2.1.1). Catalysed by transketolase: LACWKB8_1460, LACWKB8_1724, LACWKB8_1725, LACWKB8_1788.
8. D-Erythrose 4-phosphate + Glycerone phosphate => Sedoheptulose 1,7-bisphosphate. Sedoheptulose 1,7-bisphosphate <=> Glycerone phosphate + D-Erythrose 4-phosphate (R01829, EC 4.1.2.13). Catalysed by fructose-bisphosphate aldolase, class II: LACWKB8_1241, LACWKB8_1630.
9. From the product of step 7: D-Erythrose 4-phosphate + D-Fructose 6-phosphate => Sedoheptulose 7-phosphate + D-Glyceraldehyde 3-phosphate. Sedoheptulose 7-phosphate + D-Glyceraldehyde 3-phosphate <=> D-Erythrose 4-phosphate + D-Fructose 6-phosphate (R08575, EC 2.2.1.2). Catalysed by transaldolase: LACWKB8_1709.
10. From the product of step 8: Sedoheptulose 1,7-bisphosphate => Sedoheptulose 7-phosphate. Reaction R01845.
11. Sedoheptulose 7-phosphate + D-Glyceraldehyde 3-phosphate <=> D-Ribose 5-phosphate + D-Xylulose 5-phosphate (R01641, EC 2.2.1.1). Catalysed by transketolase: LACWKB8_1460, LACWKB8_1724, LACWKB8_1725, LACWKB8_1788.
12. D-Ribose 5-phosphate <=> D-Ribulose 5-phosphate (R01056, EC 5.3.1.6). Catalysed by ribose 5-phosphate isomerase A: LACWKB8_0535.
13. From the product of step 11: D-Xylulose 5-phosphate => D-Ribulose 5-phosphate. D-Ribulose 5-phosphate <=> D-Xylulose 5-phosphate (R01529, EC 5.1.3.1). Catalysed by ribulose-phosphate 3-epimerase: LACWKB8_0786, LACWKB8_1141.
14. D-Ribulose 5-phosphate => D-Ribulose 1,5-bisphosphate. Reaction R01523.

Name of this pathway: Carbon fixation in photosynthetic organisms - Lactobacillus sp. wkB8
KEGG pathway law00710
Class: Metabolism > Energy metabolism
